Photosystem I in Catellatospora IY07-71

Genome GCF_018326265.1 (Actinomycetota); 2 of 17 orthologous groups present.

- Ycf3, Photosystem I assembly protein Ycf3, contains TPR repeats (COG5713): CS0771_RS16065 (WP_212841737.1, 926 aa), CS0771_RS22530 (WP_212842844.1, 910 aa), CS0771_RS22740 (WP_212842883.1, 951 aa)
- Ycf37, Photosystem I assembly protein Ycf37, contains TPR repeats (COG5714): CS0771_RS32165 (WP_212844506.1, 1006 aa)
Not found in this genome: PsaA (COG5701), PsaB (COG5702), PsaC (COG5703), PsaD (COG5704), PsaE (COG5705), PsaF (COG5706), PsaI (COG5707), PsaJ (COG5708), PsaK (COG5709), PsaL (COG5710), PsaM (COG5711), Ycf4 (COG5712), Ycf33 (COG5715), LHCA5 (COG5743), PsaX (COG5745)
